Oxidative phosphorylation - Franconibacter pulveris
KEGG pathway fpul00190
Organism: Franconibacter pulveris (Prokaryotes > Bacteria > Enterobacteria > Franconibacter)
The steps and any description are KEGG's general ones. This genome's genes are matched to them by orthology.
Class: Metabolism > Energy metabolism

Reactions:
- Succinate + Quinone => Fumarate + Hydroquinone. Quinone + Succinate <=> Hydroquinone + Fumarate (R02164, EC 1.3.5.1). Catalysed by succinate dehydrogenase flavoprotein subunit: sdhA (ACBV55_06320); succinate dehydrogenase iron-sulfur subunit: ACBV55_06325; succinate dehydrogenase cytochrome b subunit: sdhC (ACBV55_06310); succinate dehydrogenase membrane anchor subunit: sdhD (ACBV55_06315); succinate dehydrogenase flavoprotein subunit: frdA (ACBV55_01900); succinate dehydrogenase iron-sulfur subunit: ACBV55_01895; succinate dehydrogenase subunit C: frdC (ACBV55_01890); succinate dehydrogenase subunit D: frdD (ACBV55_01885).
- Ubiquinone + NADH + H+ => Ubiquinol + NAD+. Ubiquinone + NADH + H+ + 4 H+ <=> Ubiquinol + NAD+ + 4 H+ (R11945, EC 7.1.1.2). Catalysed by NADH-quinone oxidoreductase subunit A: nuoA (ACBV55_16010); NADH-quinone oxidoreductase subunit E: nuoE (ACBV55_15995); NADH-quinone oxidoreductase subunit F: nuoF (ACBV55_15990); NADH-quinone oxidoreductase subunit G: nuoG (ACBV55_15985); NADH-quinone oxidoreductase subunit H: nuoH (ACBV55_15980); NADH-quinone oxidoreductase subunit I: nuoI (ACBV55_15975); NADH-quinone oxidoreductase subunit J: nuoJ (ACBV55_15970); NADH-quinone oxidoreductase subunit K: nuoK (ACBV55_15965); NADH-quinone oxidoreductase subunit L: nuoL (ACBV55_15960); NADH-quinone oxidoreductase subunit M: nuoM (ACBV55_15955); NADH-quinone oxidoreductase subunit N: nuoN (ACBV55_15950); NADH-quinone oxidoreductase subunit C/D: nuoC (ACBV55_16000).

Other genes on the map:
- ACBV55_16005: NADH-quinone oxidoreductase subunit
- ACBV55_08050: NAD(P)/FAD-dependent oxidoreductase [K03885; EC 1.6.5.9]
- cyoE (ACBV55_05055): (GenBank) heme o synthase [K02257; EC 2.5.1.141]
- ACBV55_05060: cytochrome o ubiquinol oxidase subunit IV [K02300]
- ACBV55_05065: cytochrome o ubiquinol oxidase subunit III [K02299]
- cyoB (ACBV55_05070): (GenBank) cytochrome o ubiquinol oxidase subunit I [K02298; EC 7.1.1.3]
- cyoA (ACBV55_05075): (GenBank) cytochrome o ubiquinol oxidase subunit II [K02297; EC 7.1.1.3]
- ACBV55_04685: cytochrome ubiquinol oxidase subunit I [K00425; EC 7.1.1.7]
- cydA (ACBV55_06350): (GenBank) cytochrome ubiquinol oxidase subunit I [K00425; EC 7.1.1.7]
- ACBV55_10630: cytochrome ubiquinol oxidase subunit I [K00425; EC 7.1.1.7]
- ACBV55_04680: cytochrome d ubiquinol oxidase subunit II [K00426; EC 7.1.1.7]
- cydB (ACBV55_06355): (GenBank) cytochrome d ubiquinol oxidase subunit II [K00426; EC 7.1.1.7]
- cydB (ACBV55_10625): (GenBank) cytochrome d ubiquinol oxidase subunit II [K00426; EC 7.1.1.7]
- cydX (ACBV55_06360): (GenBank) cytochrome bd-I oxidase subunit CydX [K00424; EC 7.1.1.7]
- atpA (ACBV55_22625): (GenBank) F0F1 ATP synthase subunit alpha [K02111; EC 7.1.2.2, 7.2.2.1]
- atpD (ACBV55_22635): (GenBank) F0F1 ATP synthase subunit beta [K02112; EC 7.1.2.2, 7.2.2.1]
- atpG (ACBV55_22630): (GenBank) F0F1 ATP synthase subunit gamma [K02115]
- atpH (ACBV55_22620): (GenBank) F0F1 ATP synthase subunit delta [K02113]
- ACBV55_22640: F0F1 ATP synthase subunit epsilon [K02114]
- atpB (ACBV55_22605): (GenBank) F0F1 ATP synthase subunit [K02108]
- atpF (ACBV55_22615): (GenBank) F0F1 ATP synthase subunit [K02109]
- atpE (ACBV55_22610): (GenBank) F0F1 ATP synthase subunit [K02110]

Modules complete in this genome:
- Fumarate reductase, prokaryotes (M00150)
- Cytochrome bd ubiquinol oxidase (M00153)
- NADH:quinone oxidoreductase, prokaryotes (M00144)
- Succinate dehydrogenase, prokaryotes (M00149)
- Cytochrome o ubiquinol oxidase (M00417)
- F-type ATPase, prokaryotes and chloroplasts (M00157)
